Organism: Erwinia mallotivora. Proteins placed by automatic annotation (unreviewed entries).

Sub-pathway: L-threonine from L-aspartate
Step 1 of 5: aspartate kinase (EC 2.7.2.4). Genes: BG55_05405 (A0A014NRJ7)
  L-aspartate + ATP = 4-phospho-L-aspartate + ADP [RHEA:23776]
Step 1 of 5: aspartate kinase (EC 2.7.2.4); homoserine dehydrogenase (EC 1.1.1.3). Genes: thrA (BG55_08970, A0A014M226), metL (BG55_05975, A0A014NRE5)
  L-aspartate + ATP = 4-phospho-L-aspartate + ADP [RHEA:23776]
  L-homoserine + NAD(+) = L-aspartate 4-semialdehyde + NADH + H(+) [RHEA:15757]
  L-homoserine + NADP(+) = L-aspartate 4-semialdehyde + NADPH + H(+) [RHEA:15761]
Step 2 of 5: aspartate-semialdehyde dehydrogenase (EC 1.2.1.11). Genes: asd (BG55_03225, A0A014NSF0)
  L-aspartate 4-semialdehyde + phosphate + NADP(+) = 4-phospho-L-aspartate + NADPH + H(+) [RHEA:24284]
Step 4 of 5: homoserine kinase (EC 2.7.1.39). Genes: thrB (BG55_08965, A0A014NPZ0)
  L-homoserine + ATP = O-phospho-L-homoserine + ADP + H(+) [RHEA:13985]
Step 5 of 5: threonine synthase (EC 4.2.3.1). Genes: BG55_08960 (A0A014MCU3)
  O-phospho-L-homoserine + H2O = L-threonine + phosphate [RHEA:10840]

Pathway: L-threonine biosynthesis (amino-acid biosynthesis) in Erwinia mallotivora.
